Clade-specific metabolism > Brassicaceae > glucosinolate biosynthesis > gamma-glutamyl peptidase
Marchantia polymorpha, MapMan bin assignment (MapMan store resource 538)

Identifier: 30.1.1.7
Parent bin: Clade-specific metabolism > Brassicaceae > glucosinolate biosynthesis

Genes assigned to this bin (2):
- mapoly0045s0032
- mapoly0071s0064
